Target: EGR4
Organism: Homo sapiens
Evidence: text mining, prediction, high-throughput screens or automatic expansion of pathway diagrams; not curated as such by hand
Identifier: Q05215
Protein name: Early growth response protein 4

Text-mined or predicted regulation:
- EGR4 (Early growth response protein 4) regulates transcription of EGR4 [FANTOM4, DoRothEA confidence D; PMID 9396630]
- Transcription factors without a cited paper, each regulates transcription of EGR4: CTCF, TFAP2C [PAZAR, DoRothEA confidence D]; E2F4 [RegNetwork, TRED, DoRothEA confidence D]; ELK1, MBD2, REST [ReMap, DoRothEA confidence D]; SRF [ENCODE-proximal]